Organism: Lotus japonicus
Source: MapMan bin assignment (MapMan store resource 543)

Phosphomannose isomerase (1):
lotjagi1g1v0549400

Phosphomannomutase (2):
lotjagi5g1v0274200, lotjagi4g1v0081900

Aldose 6-phosphate reductase (1):
lotjagi3g1v0515500

Phosphosugar phosphatase (2):
lotjagi2g1v0416700 lotjagi2g1v0416900

MapMan bin: Carbohydrate metabolism > mannose metabolism
Identifier: 3.6
Parent bin: Carbohydrate metabolism
Child terms with annotated genes: Carbohydrate metabolism > mannose metabolism > phosphomannose isomerase (PMI) (1); Carbohydrate metabolism > mannose metabolism > phosphomannomutase (2); Carbohydrate metabolism > mannose metabolism > aldose 6-phosphate reductase (1); Carbohydrate metabolism > mannose metabolism > phosphosugar phosphatase (2)
